EMBL GEMs Alishewanella agri BL06: Murein Biosynthesis
Organism: Alishewanella agri BL06
12 reactions and 7 genes.
The model file names no subsystems; reactions are grouped by the subsystem or pathway that their identifiers have in BiGG, VMH, KEGG or MetaCyc, so a group may be only a fragment of its pathway.

- H2O + Two linked disacharide pentapeptide and tripeptide murein units (uncrosslinked, middle of chain) => D-Alanine + Two linked disacharide tetrapeptide and tripeptide murein units (uncrosslinked, middle of chain) in the periplasm. Murein D,D-carboxypeptidase (murein5p3p) (periplasm) (EC 3.4.16.4), encoded by WP_008985791.1.
- H2O + Two linked disacharide tetrapeptide and tripeptide murein units (uncrosslinked, middle of chain) => D-Alanine + Two linked disacharide tripeptide murein units (uncrosslinked, middle of chain) in the periplasm. Murein L,D-carboxypeptidase (murein4p3p) (periplasm) (EC 3.4.17.13), no gene assigned.
- 2 Undecaprenyl-diphospho-N-acetylmuramoyl-(N-acetylglucosamine)-L-ala-D-glu-meso-2,6-diaminopimeloyl-D-ala-D-ala [cytosol] => 2 H+ [cytosol] + 2 Undecaprenyl diphosphate [cytosol] + Two linked disacharide pentapeptide murein units (uncrosslinked, middle of chain) [periplasm]. Murein polymerizing transglycosylase, encoded by WP_008984425.1 or WP_008985597.1 or (WP_008984425.1 and WP_008985695.1) or (WP_008985597.1 and WP_008985695.1).
- Two linked disacharide pentapeptide murein units (uncrosslinked, middle of chain) => D-Alanine + Two disacharide linked murein units, pentapeptide crosslinked tetrapeptide (A2pm->D-ala) (middle of chain) in the periplasm. Murein crosslinking transpeptidase 1A:(A2pm->D-ala) (periplasm), encoded by WP_008984425.1 or WP_008984711.1 or WP_008985597.1 or WP_008985794.1.
- H2O + Two disacharide linked murein units, pentapeptide crosslinked tetrapeptide (A2pm->D-ala) (middle of chain) => D-Alanine + Two disacharide linked murein units, tetrapeptide corsslinked tetrapeptide (A2pm->D-ala) (middle of chain) in the periplasm. Murein D,D-carboxypeptidase (murein5px4p) (periplasm) (EC 3.4.16.4), encoded by WP_008985791.1.
- Two linked disacharide pentapeptide murein units (uncrosslinked, middle of chain) => D-Alanyl-D-alanine + Two disacharide linked murein units, pentapeptide corsslinked tripeptide (A2pm->A2pm) (middle of chain) in the periplasm. Murein crosslinking transpeptidase 1B:(A2pm->A2pm) (periplasm), encoded by WP_008984425.1 or WP_008985597.1.
- H2O + Two linked disacharide pentapeptide murein units (uncrosslinked, middle of chain) => D-Alanine + Two linked disacharide pentapeptide and tetrapeptide murein units (uncrosslinked, middle of chain) in the periplasm. Murein D,D-carboxypeptidase (murein5p5p) (periplasm) (EC 3.4.16.4), encoded by WP_008985791.1.
- H2O + Two linked disacharide pentapeptide and tetrapeptide murein units (uncrosslinked, middle of chain) => D-Alanine + Two linked disacharide tetrapeptide murein units (uncrosslinked, middle of chain) in the periplasm. Murein D,D-carboxypeptidase (murein5p4p) (periplasm) (EC 3.4.16.4), encoded by WP_008985791.1.
- H2O + Two linked disacharide tetrapeptide murein units (uncrosslinked, middle of chain) => D-Alanine + Two linked disacharide tetrapeptide and tripeptide murein units (uncrosslinked, middle of chain) in the periplasm. Murein L,D-carboxypeptidase (murein4p4p) (periplasm) (EC 3.4.17.13), no gene assigned.
- Undecaprenyl-diphospho-N-acetylmuramoyl-(N-acetylglucosamine)-L-ala-D-glu-meso-2,6-diaminopimeloyl-D-ala-D-ala [cytosol] + Two linked disacharide pentapeptide murein units (uncrosslinked, middle of chain) [periplasm] => H+ [cytosol] + Undecaprenyl diphosphate [cytosol] + Three linked disacharide pentapeptide murein units (uncrosslinked, middle of chain) [periplasm]. Murein polymerizing transglycosylase 2 (three linked units), encoded by WP_008984425.1 or WP_008985467.1 or WP_008985597.1 or (WP_008984425.1 and WP_008985695.1) or (WP_008985597.1 and WP_008985695.1).
- Three linked disacharide pentapeptide murein units (uncrosslinked, middle of chain) => 2 D-Alanine + Three disacharide linked murein units (pentapeptide crosslinked tetrapeptide (A2pm->D-ala) tetrapeptide corsslinked tetrapeptide (A2pm->D-ala)) (middle of chain) in the periplasm. Murein crosslinking transpeptidase 1A:(A2pm->D-ala) (periplasm), encoded by WP_008984425.1 or WP_008984711.1 or WP_008985597.1 or WP_008985794.1.
- H2O + Three disacharide linked murein units (pentapeptide crosslinked tetrapeptide (A2pm->D-ala) tetrapeptide corsslinked tetrapeptide (A2pm->D-ala)) (middle of chain) => D-Alanine + Three disacharide linked murein units (tetrapeptide crosslinked tetrapeptide (A2pm->D-ala) & tetrapeptide corsslinked tetrapeptide (A2pm->D-ala)) (middle of chain) in the periplasm. Murein D,D-carboxypeptidase (murein5px4px4p) (periplasm) (EC 3.4.16.4), encoded by WP_008985791.1.